Organism: Selaginella moellendorffii
Source: MapMan bin assignment (PLAZA 5.0)

Component COG1 (1):
SMO116G0219

Component COG2 (1):
SMO347G0349

Component COG3 (1):
SMO196G0011

Component COG4 (1):
SMO364G0412

Component COG5 (1):
SMO266G0070

Component COG6 (1):
SMO339G0033

Component COG7 (1):
SMO134G0015

Component COG8 (1):
SMO356G0672

MapMan bin: Vesicle trafficking > Golgi-ER retrograde trafficking > vesicle tethering > COG tethering complex
Identifier: 22.2.3.1
Parent bin: Vesicle trafficking > Golgi-ER retrograde trafficking > vesicle tethering
Child terms with annotated genes: Vesicle trafficking > Golgi-ER retrograde trafficking > vesicle tethering > COG tethering complex > component COG1 (1); Vesicle trafficking > Golgi-ER retrograde trafficking > vesicle tethering > COG tethering complex > component COG2 (1); Vesicle trafficking > Golgi-ER retrograde trafficking > vesicle tethering > COG tethering complex > component COG3 (1); Vesicle trafficking > Golgi-ER retrograde trafficking > vesicle tethering > COG tethering complex > component COG4 (1); Vesicle trafficking > Golgi-ER retrograde trafficking > vesicle tethering > COG tethering complex > component COG5 (1); Vesicle trafficking > Golgi-ER retrograde trafficking > vesicle tethering > COG tethering complex > component COG6 (1); Vesicle trafficking > Golgi-ER retrograde trafficking > vesicle tethering > COG tethering complex > component COG7 (1); Vesicle trafficking > Golgi-ER retrograde trafficking > vesicle tethering > COG tethering complex > component COG8 (1)
